Reactions with no subsystem in Aliivibrio sp. (part 2 of 3)
Subsystem of Aliivibrio_sp__A23_bc67__testmultiplegenomes_RAST_fbamodel_SEED_model (TheMEMOLab/SalmonMicrobialGenomeAtlas_SMGA), a genome-scale metabolic model of Aliivibrio sp.. It holds 309 reactions and 248 genes.

101. stearoyl-cardiolipin synthase (rxn10336_c0)
   2 Phosphatidylglycerol dioctadecanoyl => Glycerol + Stearoylcardiolipin (B. subtilis)  (cytosol_0)
   Genes: unknown gene

102. glycerol-3-phosphate acyltransferase (C14:0) (rxn08547_c0), EC 2.3.1.15
   Glycerol-3-phosphate + Myristoyl-ACP => ACP + 1-tetradecanoyl-sn-glycerol 3-phosphate  (cytosol_0)
   Genes: Aliivibrio_sp._A23_bc67__testmultiplegenomes.RAST.CDS.370

103. 1-tetradecanoyl-sn-glycerol 3-phosphate O-acyltransferase (n-C14:0) (rxn08084_c0), EC 2.3.1.51
   H+ + Myristoyl-ACP + 1-tetradecanoyl-sn-glycerol 3-phosphate => ACP + 1,2-ditetradecanoyl-sn-glycerol 3-phosphate  (cytosol_0)
   Genes: Aliivibrio_sp._A23_bc67__testmultiplegenomes.RAST.CDS.2643 or Aliivibrio_sp._A23_bc67__testmultiplegenomes.RAST.CDS.2644

104. CDP-diacylglycerol synthetase (n-C14:0) (rxn08307_c0), EC 2.7.7.41
   CTP + 1,2-ditetradecanoyl-sn-glycerol 3-phosphate => PPi + H+ + CDP-1,2-ditetradecanoylglycerol  (cytosol_0)
   Genes: Aliivibrio_sp._A23_bc67__testmultiplegenomes.RAST.CDS.834

105. Phosphatidylserine syntase (n-C14:0) (rxn09206_c0), EC 2.7.8.8
   L-Serine + CDP-1,2-ditetradecanoylglycerol => CMP + 2 H+ + phosphatidylserine ditetradecanoyl  (cytosol_0)
   Genes: Aliivibrio_sp._A23_bc67__testmultiplegenomes.RAST.CDS.383

106. Phosphatidylserine decarboxylase (n-C14:0) (rxn09198_c0), EC 4.1.1.65
   2 H+ + phosphatidylserine ditetradecanoyl => CO2 + phosphatidylethanolamine ditetradecanoyl  (cytosol_0)
   Genes: Aliivibrio_sp._A23_bc67__testmultiplegenomes.RAST.CDS.3429 or Aliivibrio_sp._A23_bc67__testmultiplegenomes.RAST.CDS.471 or Aliivibrio_sp._A23_bc67__testmultiplegenomes.RAST.CDS.3435

107. Phosphatidylglycerol synthase (n-C14:0) (rxn09109_c0), EC 2.7.8.5
   Glycerol-3-phosphate + CDP-1,2-ditetradecanoylglycerol <=> CMP + Phosphatidylglycerophosphate ditetradecanoyl  (cytosol_0)
   Genes: Aliivibrio_sp._A23_bc67__testmultiplegenomes.RAST.CDS.1178

108. phosphatidylglycerol phosphate phosphatase (n-C14:0) (rxn09102_c0), EC 3.1.3.27
   H2O + Phosphatidylglycerophosphate ditetradecanoyl => Phosphate + H+ + Phosphatidylglycerol ditetradecanoyl  (cytosol_0)
   Genes: Aliivibrio_sp._A23_bc67__testmultiplegenomes.RAST.CDS.2315 or Aliivibrio_sp._A23_bc67__testmultiplegenomes.RAST.CDS.1310

109. Lysophospholipase L1 (2-acylglycerophosphotidate, n-C14:0) (periplasm) (rxn08797_c0), EC 3.1.1.5
   H2O + 1-tetradecanoyl-sn-glycerol 3-phosphate <=> H+ + Glycerol-3-phosphate + Myristic acid  (cytosol_0)
   Genes: (Aliivibrio_sp._A23_bc67__testmultiplegenomes.RAST.CDS.3742 or Aliivibrio_sp._A23_bc67__testmultiplegenomes.RAST.CDS.3687) or (Aliivibrio_sp._A23_bc67__testmultiplegenomes.RAST.CDS.332 or Aliivibrio_sp._A23_bc67__testmultiplegenomes.RAST.CDS.1936)

110. isotetradecanoyl-glycerol-3-phosphate O-acyltransferase (rxn10207_c0), EC 2.3.1.15
   Glycerol-3-phosphate + fa1coa => CoA + 1-isotetradecanoyl-sn-glycerol 3-phosphate  (cytosol_0)
   Genes: Aliivibrio_sp._A23_bc67__testmultiplegenomes.RAST.CDS.370

111. myristoyl-glycerol-3-phosphate O-acyltransferase (rxn10203_c0), EC 2.3.1.15
   Glycerol-3-phosphate + Myristoyl-CoA => CoA + 1-tetradecanoyl-sn-glycerol 3-phosphate  (cytosol_0)
   Genes: Aliivibrio_sp._A23_bc67__testmultiplegenomes.RAST.CDS.370

112. glycerol-3-phosphate acyltransferase (C18:1) (rxn08552_c0), EC 2.3.1.15
   2 H+ + Glycerol-3-phosphate + Octadecenoyl-ACP => ACP + 1-octadec-11-enoyl-sn-glycerol 3-phosphate  (cytosol_0)
   Genes: Aliivibrio_sp._A23_bc67__testmultiplegenomes.RAST.CDS.370

113. 1-octadec-7-enoyl-sn-glycerol 3-phosphate O-acyltransferase (n-C18:1) (rxn08089_c0), EC 2.3.1.51
   H+ + Octadecenoyl-ACP + 1-octadec-11-enoyl-sn-glycerol 3-phosphate => ACP + 1,2-dioctadec-11-enoyl-sn-glycerol 3-phosphate  (cytosol_0)
   Genes: Aliivibrio_sp._A23_bc67__testmultiplegenomes.RAST.CDS.2643 or Aliivibrio_sp._A23_bc67__testmultiplegenomes.RAST.CDS.2644

114. diacylglycerol kinase (n-C18:1) (rxn08300_c0), EC 2.7.1.107
   ATP + 1,2-Diacyl-sn-glycerol dioctadec-11-enoyl <=> ADP + 1,2-dioctadec-11-enoyl-sn-glycerol 3-phosphate  (cytosol_0)
   Genes: Aliivibrio_sp._A23_bc67__testmultiplegenomes.RAST.CDS.2627

115. CDP-diacylglycerol synthetase (n-C18:1) (rxn08312_c0), EC 2.7.7.41
   CTP + 1,2-dioctadec-11-enoyl-sn-glycerol 3-phosphate => PPi + H+ + CDP-1,2-dioctadec-11-enoylglycerol  (cytosol_0)
   Genes: Aliivibrio_sp._A23_bc67__testmultiplegenomes.RAST.CDS.834

116. Phosphatidylserine syntase (n-C18:1) (rxn09211_c0), EC 2.7.8.8
   L-Serine + CDP-1,2-dioctadec-11-enoylglycerol => CMP + 2 H+ + phosphatidylserine dioctadec-11-enoyl  (cytosol_0)
   Genes: Aliivibrio_sp._A23_bc67__testmultiplegenomes.RAST.CDS.383

117. Phosphatidylserine decarboxylase (n-C18:1) (rxn09203_c0), EC 4.1.1.65
   2 H+ + phosphatidylserine dioctadec-11-enoyl => CO2 + phosphatidylethanolamine dioctadec-11-enoyl  (cytosol_0)
   Genes: Aliivibrio_sp._A23_bc67__testmultiplegenomes.RAST.CDS.471 or Aliivibrio_sp._A23_bc67__testmultiplegenomes.RAST.CDS.3429 or Aliivibrio_sp._A23_bc67__testmultiplegenomes.RAST.CDS.3435

118. Phosphatidylglycerol synthase (n-C14:1) (rxn09110_c0), EC 2.7.8.5
   Glycerol-3-phosphate + CDP-1,2-ditetradec-7-enoylglycerol <=> CMP + Phosphatidylglycerophosphate ditetradec-7-enoyl  (cytosol_0)
   Genes: Aliivibrio_sp._A23_bc67__testmultiplegenomes.RAST.CDS.1178

119. phosphatidylglycerol phosphate phosphatase (n-C14:1) (rxn09103_c0), EC 3.1.3.27
   H2O + Phosphatidylglycerophosphate ditetradec-7-enoyl => Phosphate + H+ + Phosphatidylglycerol ditetradec-7-enoyl  (cytosol_0)
   Genes: Aliivibrio_sp._A23_bc67__testmultiplegenomes.RAST.CDS.2315 or Aliivibrio_sp._A23_bc67__testmultiplegenomes.RAST.CDS.1310

120. Lysophospholipase L2 (2-acylglycerophosphotidate, n-C14:0) (rxn08818_c0), EC 3.1.1.5
   H2O + 2-tetradecanoyl-sn-glycerol 3-phosphate <=> 2 H+ + Glycerol-3-phosphate + Myristic acid  (cytosol_0)
   Genes: (Aliivibrio_sp._A23_bc67__testmultiplegenomes.RAST.CDS.3742 or Aliivibrio_sp._A23_bc67__testmultiplegenomes.RAST.CDS.3687) or (Aliivibrio_sp._A23_bc67__testmultiplegenomes.RAST.CDS.332 or Aliivibrio_sp._A23_bc67__testmultiplegenomes.RAST.CDS.1936)

121. Glycerophosphodiester phosphodiesterase (Glycerophosphoserine) (rxn08668_c0), EC 3.1.4.46
   H2O + Glycerophosphoserine <=> L-Serine + H+ + Glycerol-3-phosphate  (cytosol_0)
   Genes: Aliivibrio_sp._A23_bc67__testmultiplegenomes.RAST.CDS.3451

122. isohexadecanoyl-CDPdiacylglycerol-serine O-phosphatidyltransferase (rxn10231_c0), EC 2.7.8.8
   L-Serine + CDP-1,2-diisohexadecanoylglycerol => CMP + 2 H+ + Diisohexadecanoylphosphatidylserine  (cytosol_0)
   Genes: Aliivibrio_sp._A23_bc67__testmultiplegenomes.RAST.CDS.383

123. isohexadecanoyl-phosphatidylserine decarboxylase (rxn10237_c0), EC 4.1.1.65
   2 H+ + Diisohexadecanoylphosphatidylserine => CO2 + Diisohexadecanoylphosphatidylethanolamine  (cytosol_0)
   Genes: Aliivibrio_sp._A23_bc67__testmultiplegenomes.RAST.CDS.471 or Aliivibrio_sp._A23_bc67__testmultiplegenomes.RAST.CDS.3429 or Aliivibrio_sp._A23_bc67__testmultiplegenomes.RAST.CDS.3435

124. isotetradecanoyl-CDPdiacylglycerol-serine O-phosphatidyltransferase (rxn10228_c0), EC 2.7.8.8
   L-Serine + CDP-1,2-diisotetradecanoylglycerol => CMP + 2 H+ + Diisotetradecanoylphosphatidylserine  (cytosol_0)
   Genes: Aliivibrio_sp._A23_bc67__testmultiplegenomes.RAST.CDS.383

125. isotetradecanoyl-phosphatidylserine decarboxylase (rxn10234_c0), EC 4.1.1.65
   2 H+ + Diisotetradecanoylphosphatidylserine => CO2 + Diisotetradecanoylphosphatidylethanolamine  (cytosol_0)
   Genes: Aliivibrio_sp._A23_bc67__testmultiplegenomes.RAST.CDS.3429 or Aliivibrio_sp._A23_bc67__testmultiplegenomes.RAST.CDS.471 or Aliivibrio_sp._A23_bc67__testmultiplegenomes.RAST.CDS.3435

126. Phosphatidylserine syntase (n-C16:1) (rxn09209_c0), EC 2.7.8.8
   L-Serine + CDP-1,2-dihexadec-9-enoylglycerol => CMP + 2 H+ + phosphatidylserine dihexadec-9-enoyl  (cytosol_0)
   Genes: Aliivibrio_sp._A23_bc67__testmultiplegenomes.RAST.CDS.383

127. Phosphatidylserine decarboxylase (n-C16:1) (rxn09201_c0), EC 4.1.1.65
   2 H+ + phosphatidylserine dihexadec-9-enoyl => CO2 + phosphatidylethanolamine dihexadec-9enoyl  (cytosol_0)
   Genes: Aliivibrio_sp._A23_bc67__testmultiplegenomes.RAST.CDS.471 or Aliivibrio_sp._A23_bc67__testmultiplegenomes.RAST.CDS.3429 or Aliivibrio_sp._A23_bc67__testmultiplegenomes.RAST.CDS.3435

128. anteisopentadecanoyl-CDPdiacylglycerol-serine O-phosphatidyltransferase (rxn10230_c0), EC 2.7.8.8
   L-Serine + CDP-1,2-dianteisopentadecanoylglycerol => CMP + 2 H+ + Dianteisopentadecanoylphosphatidylserine  (cytosol_0)
   Genes: Aliivibrio_sp._A23_bc67__testmultiplegenomes.RAST.CDS.383

129. anteisopentadecanoyl-phosphatidylserine decarboxylase (rxn10236_c0), EC 4.1.1.65
   2 H+ + Dianteisopentadecanoylphosphatidylserine => CO2 + Dianteisopentadecanoylphosphatidylethanolamine  (cytosol_0)
   Genes: Aliivibrio_sp._A23_bc67__testmultiplegenomes.RAST.CDS.3435 or Aliivibrio_sp._A23_bc67__testmultiplegenomes.RAST.CDS.471 or Aliivibrio_sp._A23_bc67__testmultiplegenomes.RAST.CDS.3429

130. anteisoheptadecanoyl-CDPdiacylglycerol-serine O-phosphatidyltransferase (rxn10227_c0), EC 2.7.8.8
   L-Serine + CDP-1,2-dianteisoheptadecanoylglycerol => CMP + 2 H+ + Dianteisoheptadecanoylphosphatidylserine  (cytosol_0)
   Genes: Aliivibrio_sp._A23_bc67__testmultiplegenomes.RAST.CDS.383

131. anteisoheptadecanoyl-phosphatidylserine decarboxylase (rxn10233_c0), EC 4.1.1.65
   2 H+ + Dianteisoheptadecanoylphosphatidylserine => CO2 + Dianteisoheptadecanoylphosphatidylethanolamine  (cytosol_0)
   Genes: Aliivibrio_sp._A23_bc67__testmultiplegenomes.RAST.CDS.471 or Aliivibrio_sp._A23_bc67__testmultiplegenomes.RAST.CDS.3429 or Aliivibrio_sp._A23_bc67__testmultiplegenomes.RAST.CDS.3435

132. Phosphatidylserine syntase (n-C18:0) (rxn09210_c0), EC 2.7.8.8
   L-Serine + CDP-1,2-dioctadecanoylglycerol => CMP + 2 H+ + phosphatidylserine dioctadecanoyl  (cytosol_0)
   Genes: Aliivibrio_sp._A23_bc67__testmultiplegenomes.RAST.CDS.383

133. Phosphatidylserine decarboxylase (n-C18:0) (rxn09202_c0), EC 4.1.1.65
   2 H+ + phosphatidylserine dioctadecanoyl => CO2 + phosphatidylethanolamine dioctadecanoyl  (cytosol_0)
   Genes: Aliivibrio_sp._A23_bc67__testmultiplegenomes.RAST.CDS.3429 or Aliivibrio_sp._A23_bc67__testmultiplegenomes.RAST.CDS.471 or Aliivibrio_sp._A23_bc67__testmultiplegenomes.RAST.CDS.3435

134. Phosphatidylserine syntase (n-C12:0) (rxn09205_c0), EC 2.7.8.8
   L-Serine + CDP-1,2-didodecanoylglycerol => CMP + 2 H+ + phosphatidylserine didodecanoyl  (cytosol_0)
   Genes: Aliivibrio_sp._A23_bc67__testmultiplegenomes.RAST.CDS.383

135. Phosphatidylserine decarboxylase (n-C12:0) (rxn09197_c0), EC 4.1.1.65
   2 H+ + phosphatidylserine didodecanoyl => CO2 + phosphatidylethanolamine didodecanoyl  (cytosol_0)
   Genes: Aliivibrio_sp._A23_bc67__testmultiplegenomes.RAST.CDS.471 or Aliivibrio_sp._A23_bc67__testmultiplegenomes.RAST.CDS.3429 or Aliivibrio_sp._A23_bc67__testmultiplegenomes.RAST.CDS.3435

136. isopentadecanoyl-CDPdiacylglycerol-serine O-phosphatidyltransferase (rxn10229_c0), EC 2.7.8.8
   L-Serine + CDP-1,2-diisopentadecanoylglycerol => CMP + 2 H+ + Diisopentadecanoylphosphatidylserine  (cytosol_0)
   Genes: Aliivibrio_sp._A23_bc67__testmultiplegenomes.RAST.CDS.383

137. isopentadecanoyl-phosphatidylserine decarboxylase (rxn10235_c0), EC 4.1.1.65
   2 H+ + Diisopentadecanoylphosphatidylserine => CO2 + Diisopentadecanoylphosphatidylethanolamine  (cytosol_0)
   Genes: Aliivibrio_sp._A23_bc67__testmultiplegenomes.RAST.CDS.3435 or Aliivibrio_sp._A23_bc67__testmultiplegenomes.RAST.CDS.471 or Aliivibrio_sp._A23_bc67__testmultiplegenomes.RAST.CDS.3429

138. isoheptadecanoyl-CDPdiacylglycerol-serine O-phosphatidyltransferase (rxn10226_c0), EC 2.7.8.8
   L-Serine + CDP-1,2-diisoheptadecanoylglycerol => CMP + 2 H+ + Diisoheptadecanoylphosphatidylserine  (cytosol_0)
   Genes: Aliivibrio_sp._A23_bc67__testmultiplegenomes.RAST.CDS.383

139. isoheptadecanoyl-phosphatidylserine decarboxylase (rxn10232_c0), EC 4.1.1.65
   2 H+ + Diisoheptadecanoylphosphatidylserine => CO2 + Diisoheptadecanoylphosphatidylethanolamine  (cytosol_0)
   Genes: Aliivibrio_sp._A23_bc67__testmultiplegenomes.RAST.CDS.3429 or Aliivibrio_sp._A23_bc67__testmultiplegenomes.RAST.CDS.471 or Aliivibrio_sp._A23_bc67__testmultiplegenomes.RAST.CDS.3435

140. Phosphatidylserine syntase (n-C14:1) (rxn09207_c0), EC 2.7.8.8
   L-Serine + CDP-1,2-ditetradec-7-enoylglycerol => CMP + 2 H+ + phosphatidylserine ditetradec-7-enoyl  (cytosol_0)
   Genes: Aliivibrio_sp._A23_bc67__testmultiplegenomes.RAST.CDS.383

141. Phosphatidylserine decarboxylase (n-C14:1) (rxn09199_c0), EC 4.1.1.65
   2 H+ + phosphatidylserine ditetradec-7-enoyl => CO2 + phosphatidylethanolamine ditetradec-7-enoyl  (cytosol_0)
   Genes: Aliivibrio_sp._A23_bc67__testmultiplegenomes.RAST.CDS.3435 or Aliivibrio_sp._A23_bc67__testmultiplegenomes.RAST.CDS.3429 or Aliivibrio_sp._A23_bc67__testmultiplegenomes.RAST.CDS.471

142. Phosphatidylserine syntase (n-C16:0) (rxn09208_c0), EC 2.7.8.8
   L-Serine + CDP-1,2-dihexadecanoylglycerol => CMP + 2 H+ + phosphatidylserine dihexadecanoyl  (cytosol_0)
   Genes: Aliivibrio_sp._A23_bc67__testmultiplegenomes.RAST.CDS.383

143. Phosphatidylserine decarboxylase (n-C16:0) (rxn09200_c0), EC 4.1.1.65
   2 H+ + phosphatidylserine dihexadecanoyl => CO2 + phosphatidylethanolamine dihexadecanoyl  (cytosol_0)
   Genes: Aliivibrio_sp._A23_bc67__testmultiplegenomes.RAST.CDS.3435 or Aliivibrio_sp._A23_bc67__testmultiplegenomes.RAST.CDS.471 or Aliivibrio_sp._A23_bc67__testmultiplegenomes.RAST.CDS.3429

144. anteisoheptadecanoyl-glycerol-3-phosphate O-acyltransferase (rxn10206_c0), EC 2.3.1.15
   Glycerol-3-phosphate + fa12coa => CoA + 1-anteisoheptadecanoyl-sn-glycerol 3-phosphate  (cytosol_0)
   Genes: Aliivibrio_sp._A23_bc67__testmultiplegenomes.RAST.CDS.370

145. glycerol 3 phosphate acyl coa acyltransferase 16 0 (rxn10202_c0), EC 2.3.1.15
   H+ + Glycerol-3-phosphate + Palmitoyl-CoA => CoA + 1-hexadecanoyl-sn-glycerol 3-phosphate  (cytosol_0)
   Genes: Aliivibrio_sp._A23_bc67__testmultiplegenomes.RAST.CDS.370

146. anteisoheptadecanoyl-CDPdiacylglycerol:sn-glycerol-3-phosphate 3-phosphatidyltransferase (rxn10260_c0), EC 2.7.8.5
   Glycerol-3-phosphate + CDP-1,2-dianteisoheptadecanoylglycerol <=> CMP + Dianteisoheptadecanoylphosphatidylglycerophosphate  (cytosol_0)
   Genes: Aliivibrio_sp._A23_bc67__testmultiplegenomes.RAST.CDS.1178

147. anteisoheptadecanoyl-Phosphatidylglycerophosphate phosphohydrolase (rxn10266_c0), EC 3.1.3.27
   H2O + Dianteisoheptadecanoylphosphatidylglycerophosphate => Phosphate + H+ + Dianteisoheptadecanoylphosphatidylglycerol  (cytosol_0)
   Genes: Aliivibrio_sp._A23_bc67__testmultiplegenomes.RAST.CDS.2315 or Aliivibrio_sp._A23_bc67__testmultiplegenomes.RAST.CDS.1310

148. isoheptadecanoyl-CDPdiacylglycerol:sn-glycerol-3-phosphate 3-phosphatidyltransferase (rxn10259_c0), EC 2.7.8.5
   Glycerol-3-phosphate + CDP-1,2-diisoheptadecanoylglycerol <=> CMP + Diisoheptadecanoylphosphatidylglycerophosphate  (cytosol_0)
   Genes: Aliivibrio_sp._A23_bc67__testmultiplegenomes.RAST.CDS.1178

149. isoheptadecanoyl-Phosphatidylglycerophosphate phosphohydrolase (rxn10265_c0), EC 3.1.3.27
   H2O + Diisoheptadecanoylphosphatidylglycerophosphate => Phosphate + H+ + Diisoheptadecanoylphosphatidylglycerol  (cytosol_0)
   Genes: Aliivibrio_sp._A23_bc67__testmultiplegenomes.RAST.CDS.2315 or Aliivibrio_sp._A23_bc67__testmultiplegenomes.RAST.CDS.1310

150. Lysophospholipase L1 (2-acylglycerophosphotidate, n-C16:1) (periplasm) (rxn08800_c0), EC 3.1.1.5
   H2O + 1-hexadec-9-enoyl-sn-glycerol 3-phosphate <=> 2 H+ + Glycerol-3-phosphate + hexadecenoate  (cytosol_0)
   Genes: (Aliivibrio_sp._A23_bc67__testmultiplegenomes.RAST.CDS.3687 or Aliivibrio_sp._A23_bc67__testmultiplegenomes.RAST.CDS.3742) or (Aliivibrio_sp._A23_bc67__testmultiplegenomes.RAST.CDS.332 or Aliivibrio_sp._A23_bc67__testmultiplegenomes.RAST.CDS.1936)

151. isotetradecanoyl-CDPdiacylglycerol:sn-glycerol-3-phosphate 3-phosphatidyltransferase (rxn10261_c0), EC 2.7.8.5
   Glycerol-3-phosphate + CDP-1,2-diisotetradecanoylglycerol <=> CMP + Diisotetradecanoylphosphatidylglycerophosphate  (cytosol_0)
   Genes: Aliivibrio_sp._A23_bc67__testmultiplegenomes.RAST.CDS.1178

152. isotetradecanoyl-Phosphatidylglycerophosphate phosphohydrolase (rxn10267_c0), EC 3.1.3.27
   H2O + Diisotetradecanoylphosphatidylglycerophosphate => Phosphate + H+ + Diisotetradecanoylphosphatidylglycerol  (cytosol_0)
   Genes: Aliivibrio_sp._A23_bc67__testmultiplegenomes.RAST.CDS.2315 or Aliivibrio_sp._A23_bc67__testmultiplegenomes.RAST.CDS.1310

153. Phosphatidylglycerol synthase (n-C12:0) (rxn09108_c0), EC 2.7.8.5
   Glycerol-3-phosphate + CDP-1,2-didodecanoylglycerol <=> CMP + Phosphatidylglycerophosphate didodecanoyl  (cytosol_0)
   Genes: Aliivibrio_sp._A23_bc67__testmultiplegenomes.RAST.CDS.1178

154. phosphatidylglycerol phosphate phosphatase (n-C14:0) (rxn09101_c0), EC 3.1.3.27
   H2O + Phosphatidylglycerophosphate didodecanoyl => Phosphate + H+ + Phosphatidylglycerol didodecanoyl  (cytosol_0)
   Genes: Aliivibrio_sp._A23_bc67__testmultiplegenomes.RAST.CDS.2315 or Aliivibrio_sp._A23_bc67__testmultiplegenomes.RAST.CDS.1310

155. Phosphatidylglycerol synthase (n-C16:1) (rxn09112_c0), EC 2.7.8.5
   Glycerol-3-phosphate + CDP-1,2-dihexadec-9-enoylglycerol <=> CMP + Phosphatidylglycerophosphate dihexadec-9-enoyl  (cytosol_0)
   Genes: Aliivibrio_sp._A23_bc67__testmultiplegenomes.RAST.CDS.1178

156. phosphatidylglycerol phosphate phosphatase (n-C16:1) (rxn09105_c0), EC 3.1.3.27
   H2O + Phosphatidylglycerophosphate dihexadec-9-enoyl => Phosphate + H+ + Phosphatidylglycerol dihexadec-9-enoyl  (cytosol_0)
   Genes: Aliivibrio_sp._A23_bc67__testmultiplegenomes.RAST.CDS.2315 or Aliivibrio_sp._A23_bc67__testmultiplegenomes.RAST.CDS.1310

157. Lysophospholipase L1 (2-acylglycerophosphoglycerol, n-C16:1) (periplasm) (rxn08814_c0), EC 3.1.1.5
   H2O + 1-Acyl-sn-glycero-3-phosphoglycerol hexadec-9-enoyl <=> H+ + Glycerophosphoglycerol + hexadecenoate  (cytosol_0)
   Genes: (Aliivibrio_sp._A23_bc67__testmultiplegenomes.RAST.CDS.3742 or Aliivibrio_sp._A23_bc67__testmultiplegenomes.RAST.CDS.3687) or (Aliivibrio_sp._A23_bc67__testmultiplegenomes.RAST.CDS.332 or Aliivibrio_sp._A23_bc67__testmultiplegenomes.RAST.CDS.1936)

158. Glycerophosphodiester phosphodiesterase (Glycerophosphoglycerol) (rxn08669_c0), EC 3.1.4.46
   H2O + Glycerophosphoglycerol => H+ + Glycerol-3-phosphate + Glycerol  (cytosol_0)
   Genes: Aliivibrio_sp._A23_bc67__testmultiplegenomes.RAST.CDS.3451

159. Lysophospholipase L2 (2-acylglycerophosphoglycerol, n-C12:0) (rxn08845_c0), EC 3.1.1.5
   H2O + 2-Acyl-sn-glycero-3-phosphoglycerol dodecanoyl <=> H+ + ddca + Glycerophosphoglycerol  (cytosol_0)
   Genes: (Aliivibrio_sp._A23_bc67__testmultiplegenomes.RAST.CDS.3742 or Aliivibrio_sp._A23_bc67__testmultiplegenomes.RAST.CDS.3687) or (Aliivibrio_sp._A23_bc67__testmultiplegenomes.RAST.CDS.1936 or Aliivibrio_sp._A23_bc67__testmultiplegenomes.RAST.CDS.332)

160. Lysophospholipase L1 (2-acylglycerophosphoethanolamine, n-C12:0) (periplasm) (rxn08803_c0), EC 3.1.1.5
   H2O + 1-Acyl-sn-glycero-3-phosphoethanolamine dodecanoyl <=> H+ + Glycerophosphoethanolamine + ddca  (cytosol_0)
   Genes: (Aliivibrio_sp._A23_bc67__testmultiplegenomes.RAST.CDS.3687 or Aliivibrio_sp._A23_bc67__testmultiplegenomes.RAST.CDS.3742) or (Aliivibrio_sp._A23_bc67__testmultiplegenomes.RAST.CDS.332 or Aliivibrio_sp._A23_bc67__testmultiplegenomes.RAST.CDS.1936)

161. Lysophospholipase L2 (2-acylglycerophosphoethanolamine, n-C18:1) (rxn08844_c0), EC 3.1.1.5
   H2O + 2-Acyl-sn-glycero-3-phosphoethanolamine octadec-11-enoyl <=> H+ + Glycerophosphoethanolamine + octadecenoate  (cytosol_0)
   Genes: (Aliivibrio_sp._A23_bc67__testmultiplegenomes.RAST.CDS.3687 or Aliivibrio_sp._A23_bc67__testmultiplegenomes.RAST.CDS.3742) or (Aliivibrio_sp._A23_bc67__testmultiplegenomes.RAST.CDS.1936 or Aliivibrio_sp._A23_bc67__testmultiplegenomes.RAST.CDS.332)

162. Lysophospholipase L2 (2-acylglycerophosphoethanolamine, n-C18:0) (rxn08843_c0), EC 3.1.1.5
   H2O + 2-Acyl-sn-glycero-3-phosphoethanolamine (n-C18:0) <=> H+ + Glycerophosphoethanolamine + ocdca  (cytosol_0)
   Genes: (Aliivibrio_sp._A23_bc67__testmultiplegenomes.RAST.CDS.3742 or Aliivibrio_sp._A23_bc67__testmultiplegenomes.RAST.CDS.3687) or (Aliivibrio_sp._A23_bc67__testmultiplegenomes.RAST.CDS.1936 or Aliivibrio_sp._A23_bc67__testmultiplegenomes.RAST.CDS.332)

163. Lysophospholipase L1 (2-acylglycerophosphoethanolamine, n-C14:0) (periplasm) (rxn08804_c0), EC 3.1.1.5
   H2O + 1-Acyl-sn-glycero-3-phosphoethanolamine tetradecanoyl <=> H+ + Glycerophosphoethanolamine + Myristic acid  (cytosol_0)
   Genes: (Aliivibrio_sp._A23_bc67__testmultiplegenomes.RAST.CDS.3742 or Aliivibrio_sp._A23_bc67__testmultiplegenomes.RAST.CDS.3687) or (Aliivibrio_sp._A23_bc67__testmultiplegenomes.RAST.CDS.332 or Aliivibrio_sp._A23_bc67__testmultiplegenomes.RAST.CDS.1936)

164. Lysophospholipase L1 (2-acylglycerophosphoethanolamine, n-C16:0) (periplasm) (rxn08806_c0), EC 3.1.1.5
   H2O + 1-Acyl-sn-glycero-3-phosphoethanolamine hexadecanoyl <=> H+ + Palmitate + Glycerophosphoethanolamine  (cytosol_0)
   Genes: (Aliivibrio_sp._A23_bc67__testmultiplegenomes.RAST.CDS.3687 or Aliivibrio_sp._A23_bc67__testmultiplegenomes.RAST.CDS.3742) or (Aliivibrio_sp._A23_bc67__testmultiplegenomes.RAST.CDS.1936 or Aliivibrio_sp._A23_bc67__testmultiplegenomes.RAST.CDS.332)

165. Lysophospholipase L1 (2-acylglycerophosphoglycerol, n-C16:0) (periplasm) (rxn08813_c0), EC 3.1.1.5
   H2O + 1-Acyl-sn-glycero-3-phosphoglycerol hexadecanoyl <=> H+ + Palmitate + Glycerophosphoglycerol  (cytosol_0)
   Genes: (Aliivibrio_sp._A23_bc67__testmultiplegenomes.RAST.CDS.3687 or Aliivibrio_sp._A23_bc67__testmultiplegenomes.RAST.CDS.3742) or (Aliivibrio_sp._A23_bc67__testmultiplegenomes.RAST.CDS.1936 or Aliivibrio_sp._A23_bc67__testmultiplegenomes.RAST.CDS.332)

166. Lysophospholipase L1 (2-acylglycerophosphoglycerol, n-C18:0) (periplasm) (rxn08815_c0), EC 3.1.1.5
   H2O + 1-Acyl-sn-glycero-3-phosphoglycerol octadecanoyl <=> H+ + ocdca + Glycerophosphoglycerol  (cytosol_0)
   Genes: (Aliivibrio_sp._A23_bc67__testmultiplegenomes.RAST.CDS.3742 or Aliivibrio_sp._A23_bc67__testmultiplegenomes.RAST.CDS.3687) or (Aliivibrio_sp._A23_bc67__testmultiplegenomes.RAST.CDS.1936 or Aliivibrio_sp._A23_bc67__testmultiplegenomes.RAST.CDS.332)

167. 2-acyl-glycerophospho-ethanolamine acyltransferase (n-C18:0) (rxn07951_c0), EC 2.3.1.40
   ATP + ocdca + 2-Acyl-sn-glycero-3-phosphoethanolamine (n-C18:0) => PPi + AMP + H+ + phosphatidylethanolamine dioctadecanoyl  (cytosol_0)
   Genes: Aliivibrio_sp._A23_bc67__testmultiplegenomes.RAST.CDS.1140

168. 2-acyl-glycerophospho-glycerol acyltransferase (n-C18:0) (rxn07965_c0), EC 2.3.1.40
   ATP + ocdca + 2-Acyl-sn-glycero-3-phosphoglycerol octadecanoyl => PPi + AMP + H+ + Phosphatidylglycerol dioctadecanoyl  (cytosol_0)
   Genes: Aliivibrio_sp._A23_bc67__testmultiplegenomes.RAST.CDS.1140

169. Phospholipase A1 (phosphatidate, n-C18:0) (periplasm) (rxn09128_c0), EC 3.1.1.32
   H2O + 1,2-dioctadecanoyl-sn-glycerol 3-phosphate <=> H+ + ocdca + 2-octadecanoyl-sn-glycerol 3-phosphate  (cytosol_0)
   Genes: Aliivibrio_sp._A23_bc67__testmultiplegenomes.RAST.CDS.1298

170. Lysophospholipase L2 (2-acylglycerophosphoglycerol, n-C18:0) (rxn08850_c0), EC 3.1.1.5
   H2O + 2-Acyl-sn-glycero-3-phosphoglycerol octadecanoyl <=> H+ + ocdca + Glycerophosphoglycerol  (cytosol_0)
   Genes: (Aliivibrio_sp._A23_bc67__testmultiplegenomes.RAST.CDS.3687 or Aliivibrio_sp._A23_bc67__testmultiplegenomes.RAST.CDS.3742) or (Aliivibrio_sp._A23_bc67__testmultiplegenomes.RAST.CDS.1936 or Aliivibrio_sp._A23_bc67__testmultiplegenomes.RAST.CDS.332)

171. Lysophospholipase L1 (2-acylglycerophosphoglycerol, n-C14:1) (periplasm) (rxn08812_c0), EC 3.1.1.5
   H2O + 1-Acyl-sn-glycero-3-phosphoglycerol tetradec-7-enoyl <=> H+ + Glycerophosphoglycerol + tetradecenoate  (cytosol_0)
   Genes: (Aliivibrio_sp._A23_bc67__testmultiplegenomes.RAST.CDS.3742 or Aliivibrio_sp._A23_bc67__testmultiplegenomes.RAST.CDS.3687) or (Aliivibrio_sp._A23_bc67__testmultiplegenomes.RAST.CDS.332 or Aliivibrio_sp._A23_bc67__testmultiplegenomes.RAST.CDS.1936)

172. Lysophospholipase L2 (2-acylglycerophosphoglycerol, n-C14:0) (rxn08846_c0), EC 3.1.1.5
   H2O + 2-Acyl-sn-glycero-3-phosphoglycerol tetradecanoyl <=> H+ + Glycerophosphoglycerol + Myristic acid  (cytosol_0)
   Genes: (Aliivibrio_sp._A23_bc67__testmultiplegenomes.RAST.CDS.3742 or Aliivibrio_sp._A23_bc67__testmultiplegenomes.RAST.CDS.3687) or (Aliivibrio_sp._A23_bc67__testmultiplegenomes.RAST.CDS.1936 or Aliivibrio_sp._A23_bc67__testmultiplegenomes.RAST.CDS.332)

173. Lysophospholipase L2 (2-acylglycerophosphoglycerol, n-C18:1) (rxn08851_c0), EC 3.1.1.5
   H2O + 2-Acyl-sn-glycero-3-phosphoglycerol octadec-11-enoyl <=> H+ + Glycerophosphoglycerol + octadecenoate  (cytosol_0)
   Genes: (Aliivibrio_sp._A23_bc67__testmultiplegenomes.RAST.CDS.3687 or Aliivibrio_sp._A23_bc67__testmultiplegenomes.RAST.CDS.3742) or (Aliivibrio_sp._A23_bc67__testmultiplegenomes.RAST.CDS.332 or Aliivibrio_sp._A23_bc67__testmultiplegenomes.RAST.CDS.1936)

174. Lysophospholipase L1 (2-acylglycerophosphoglycerol, n-C12:0) (periplasm) (rxn08810_c0), EC 3.1.1.5
   H2O + 1-Acyl-sn-glycero-3-phosphoglycerol dodecanoyl <=> H+ + ddca + Glycerophosphoglycerol  (cytosol_0)
   Genes: (Aliivibrio_sp._A23_bc67__testmultiplegenomes.RAST.CDS.3687 or Aliivibrio_sp._A23_bc67__testmultiplegenomes.RAST.CDS.3742) or (Aliivibrio_sp._A23_bc67__testmultiplegenomes.RAST.CDS.1936 or Aliivibrio_sp._A23_bc67__testmultiplegenomes.RAST.CDS.332)

175. Lysophospholipase L1 (2-acylglycerophosphoglycerol, n-C14:0) (periplasm) (rxn08811_c0), EC 3.1.1.5
   H2O + 1-Acyl-sn-glycero-3-phosphoglycerol tetradecanoyl <=> H+ + Glycerophosphoglycerol + Myristic acid  (cytosol_0)
   Genes: (Aliivibrio_sp._A23_bc67__testmultiplegenomes.RAST.CDS.3742 or Aliivibrio_sp._A23_bc67__testmultiplegenomes.RAST.CDS.3687) or (Aliivibrio_sp._A23_bc67__testmultiplegenomes.RAST.CDS.332 or Aliivibrio_sp._A23_bc67__testmultiplegenomes.RAST.CDS.1936)

176. Lysophospholipase L1 (2-acylglycerophosphoglycerol, n-C18:1) (periplasm) (rxn08816_c0), EC 3.1.1.5
   H2O + 1-Acyl-sn-glycero-3-phosphoglycerol octadec-11-enoyl <=> H+ + Glycerophosphoglycerol + octadecenoate  (cytosol_0)
   Genes: (Aliivibrio_sp._A23_bc67__testmultiplegenomes.RAST.CDS.3687 or Aliivibrio_sp._A23_bc67__testmultiplegenomes.RAST.CDS.3742) or (Aliivibrio_sp._A23_bc67__testmultiplegenomes.RAST.CDS.1936 or Aliivibrio_sp._A23_bc67__testmultiplegenomes.RAST.CDS.332)

177. Lysophospholipase L2 (2-acylglycerophosphoglycerol, n-C16:1) (rxn08849_c0), EC 3.1.1.5
   H2O + 2-Acyl-sn-glycero-3-phosphoglycerol hexadec-9-enoyl <=> H+ + Glycerophosphoglycerol + hexadecenoate  (cytosol_0)
   Genes: (Aliivibrio_sp._A23_bc67__testmultiplegenomes.RAST.CDS.3742 or Aliivibrio_sp._A23_bc67__testmultiplegenomes.RAST.CDS.3687) or (Aliivibrio_sp._A23_bc67__testmultiplegenomes.RAST.CDS.1936 or Aliivibrio_sp._A23_bc67__testmultiplegenomes.RAST.CDS.332)

178. 2-acyl-glycerophospho-glycerol acyltransferase (n-C16:1) (rxn07964_c0), EC 2.3.1.40
   ATP + hexadecenoate + 2-Acyl-sn-glycero-3-phosphoglycerol hexadec-9-enoyl => PPi + AMP + H+ + Phosphatidylglycerol dihexadec-9-enoyl  (cytosol_0)
   Genes: Aliivibrio_sp._A23_bc67__testmultiplegenomes.RAST.CDS.1140

179. fatty-acid--CoA ligase (hexadecenoate), peroxisomal (rxn09450_c0)
   ATP + CoA + hexadecenoate => PPi + AMP + Hexadecenoyl-CoA  (cytosol_0)
   Genes: Aliivibrio_sp._A23_bc67__testmultiplegenomes.RAST.CDS.547 or Aliivibrio_sp._A23_bc67__testmultiplegenomes.RAST.CDS.2497 or Aliivibrio_sp._A23_bc67__testmultiplegenomes.RAST.CDS.1097 or Aliivibrio_sp._A23_bc67__testmultiplegenomes.RAST.CDS.539

180. Lysophospholipase L2 (2-acylglycerophosphoethanolamine, n-C16:1) (rxn08842_c0), EC 3.1.1.5
   H2O + 2-Acyl-sn-glycero-3-phosphoethanolamine hexadec-9-enoyl <=> H+ + Glycerophosphoethanolamine + hexadecenoate  (cytosol_0)
   Genes: (Aliivibrio_sp._A23_bc67__testmultiplegenomes.RAST.CDS.3742 or Aliivibrio_sp._A23_bc67__testmultiplegenomes.RAST.CDS.3687) or (Aliivibrio_sp._A23_bc67__testmultiplegenomes.RAST.CDS.332 or Aliivibrio_sp._A23_bc67__testmultiplegenomes.RAST.CDS.1936)

181. Lysophospholipase L1 (2-acylglycerophosphoethanolamine, n-C14:1) (periplasm) (rxn08805_c0), EC 3.1.1.5
   H2O + 1-Acyl-sn-glycero-3-phosphoethanolamine tetradec-7-enoyl <=> H+ + Glycerophosphoethanolamine + tetradecenoate  (cytosol_0)
   Genes: (Aliivibrio_sp._A23_bc67__testmultiplegenomes.RAST.CDS.3687 or Aliivibrio_sp._A23_bc67__testmultiplegenomes.RAST.CDS.3742) or (Aliivibrio_sp._A23_bc67__testmultiplegenomes.RAST.CDS.332 or Aliivibrio_sp._A23_bc67__testmultiplegenomes.RAST.CDS.1936)

182. 2-acyl-glycerophospho-ethanolamine acyltransferase (n-C14:1) (rxn07948_c0), EC 2.3.1.40
   ATP + tetradecenoate + 2-Acyl-sn-glycero-3-phosphoethanolamine tetradec-7-enoyl => PPi + AMP + H+ + phosphatidylethanolamine ditetradec-7-enoyl  (cytosol_0)
   Genes: Aliivibrio_sp._A23_bc67__testmultiplegenomes.RAST.CDS.1140

183. 2-acyl-glycerophospho-glycerol acyltransferase (n-C18:1) (rxn07966_c0), EC 2.3.1.40
   ATP + octadecenoate + 2-Acyl-sn-glycero-3-phosphoglycerol octadec-11-enoyl => PPi + AMP + H+ + Phosphatidylglycerol dioctadec-11-enoyl  (cytosol_0)
   Genes: Aliivibrio_sp._A23_bc67__testmultiplegenomes.RAST.CDS.1140

184. 2-acyl-glycerophospho-ethanolamine acyltransferase (n-C18:1) (rxn07952_c0), EC 2.3.1.40
   ATP + octadecenoate + 2-Acyl-sn-glycero-3-phosphoethanolamine octadec-11-enoyl => PPi + AMP + H+ + phosphatidylethanolamine dioctadec-11-enoyl  (cytosol_0)
   Genes: Aliivibrio_sp._A23_bc67__testmultiplegenomes.RAST.CDS.1140

185. fatty-acid--CoA ligase (octadecenoate) (rxn09448_c0)
   ATP + CoA + octadecenoate => PPi + AMP + Octadecenoyl-CoA  (cytosol_0)
   Genes: Aliivibrio_sp._A23_bc67__testmultiplegenomes.RAST.CDS.539 or Aliivibrio_sp._A23_bc67__testmultiplegenomes.RAST.CDS.1097 or Aliivibrio_sp._A23_bc67__testmultiplegenomes.RAST.CDS.2497 or Aliivibrio_sp._A23_bc67__testmultiplegenomes.RAST.CDS.547

186. DNA replication (rxn13783_c0)
   => DNA replication  (cytosol_0)
   Genes: (Aliivibrio_sp._A23_bc67__testmultiplegenomes.RAST.CDS.3480 or Aliivibrio_sp._A23_bc67__testmultiplegenomes.RAST.CDS.855 or Aliivibrio_sp._A23_bc67__testmultiplegenomes.RAST.CDS.3317) or (Aliivibrio_sp._A23_bc67__testmultiplegenomes.RAST.CDS.2693 and Aliivibrio_sp._A23_bc67__testmultiplegenomes.RAST.CDS.1120 and Aliivibrio_sp._A23_bc67__testmultiplegenomes.RAST.CDS.237 and Aliivibrio_sp._A23_bc67__testmultiplegenomes.RAST.CDS.235 and Aliivibrio_sp._A23_bc67__testmultiplegenomes.RAST.CDS.1962 and Aliivibrio_sp._A23_bc67__testmultiplegenomes.RAST.CDS.1062 and Aliivibrio_sp._A23_bc67__testmultiplegenomes.RAST.CDS.2268 and Aliivibrio_sp._A23_bc67__testmultiplegenomes.RAST.CDS.529 and Aliivibrio_sp._A23_bc67__testmultiplegenomes.RAST.CDS.1775 and Aliivibrio_sp._A23_bc67__testmultiplegenomes.RAST.CDS.844 and Aliivibrio_sp._A23_bc67__testmultiplegenomes.RAST.CDS.238) or Aliivibrio_sp._A23_bc67__testmultiplegenomes.RAST.CDS.1175 or Aliivibrio_sp._A23_bc67__testmultiplegenomes.RAST.CDS.2534 or Aliivibrio_sp._A23_bc67__testmultiplegenomes.RAST.CDS.2633 or Aliivibrio_sp._A23_bc67__testmultiplegenomes.RAST.CDS.551

187. Sulfate adenyltransferase (rxn09240_c0)
   H2O + ATP + GTP + Sulfate => Phosphate + PPi + GDP + H+ + APS  (cytosol_0)
   Genes: Aliivibrio_sp._A23_bc67__testmultiplegenomes.RAST.CDS.2725 and Aliivibrio_sp._A23_bc67__testmultiplegenomes.RAST.CDS.2726

188. O-Succinylbenzoyl-CoA 1,4-dihydroxy-2-naphthoate-lyase (rxn02898_c0), EC 4.1.3.36
   Succinylbenzoyl-CoA => CoA + 1-4-Dihydroxy-2-naphthoate  (cytosol_0)
   Genes: Aliivibrio_sp._A23_bc67__testmultiplegenomes.RAST.CDS.1137

189. 12-methyl-3-hydroxy-tetra-decanoyl-ACP hydro-lyase (rxn05377_c0), EC 4.2.1.0
   12-methyl-3-hydroxy-tetra-decanoyl-ACP <=> H2O + 12-methyl-trans-tetra-dec-2-enoyl-ACP  (cytosol_0)
   Genes: Aliivibrio_sp._A23_bc67__testmultiplegenomes.RAST.CDS.1656

190. Lactose galactohydrolase (rxn00816_c0), EC 3.2.1.108, 3.2.1.23
   H2O + LACT <=> D-Glucose + Galactose  (cytosol_0)
   Genes: Aliivibrio_sp._A23_bc67__testmultiplegenomes.RAST.CDS.3314

191. Amylomaltase (maltohexaose) (rxn08129_c0), EC 2.4.1.25
   Maltose + Maltohexaose <=> D-Glucose + Maltoheptaose  (cytosol_0)
   Genes: Aliivibrio_sp._A23_bc67__testmultiplegenomes.RAST.CDS.4113

192. P1 P5 bis5 adenosylpentaphosphate nucleotidohydrolase ATP forming (rxn08137_c0), EC 3.6.1.61
   H2O + Bis(5'-adenosyl) pentaphosphate <=> ATP + ADP  (cytosol_0)
   Genes: Aliivibrio_sp._A23_bc67__testmultiplegenomes.RAST.CDS.2770

193. 8-methyl-3-hydroxy-decanoyl-ACP hydro-lyase (rxn05369_c0), EC 4.2.1.0
   8-methyl-3-hydroxy-decanoyl-ACP <=> H2O + 8-methyl-trans-dec-2-enoyl-ACP  (cytosol_0)
   Genes: Aliivibrio_sp._A23_bc67__testmultiplegenomes.RAST.CDS.1656

194. Methyltransferase (rxn11944_c0), EC 2.1.1.-
   S-Adenosyl-L-methionine + Tetrahydropteroyltri-L-glutamate => S-Adenosyl-homocysteine + H+ + 5-Methyltetrahydropteroyltri-L-glutamate  (cytosol_0)
   Genes: Aliivibrio_sp._A23_bc67__testmultiplegenomes.RAST.CDS.1077

195. diacylglycerol kinase (n-C14:1) (rxn08296_c0), EC 2.7.1.107
   ATP + 1,2-Diacyl-sn-glycerol ditetradec-7-enoyl => ADP + 1,2-ditetradec-7-enoyl-sn-glycerol 3-phosphate  (cytosol_0)
   Genes: Aliivibrio_sp._A23_bc67__testmultiplegenomes.RAST.CDS.2627

196. CDP-diacylglycerol synthetase (n-C14:1) (rxn08308_c0), EC 2.7.7.41
   CTP + 1,2-ditetradec-7-enoyl-sn-glycerol 3-phosphate => PPi + H+ + CDP-1,2-ditetradec-7-enoylglycerol  (cytosol_0)
   Genes: Aliivibrio_sp._A23_bc67__testmultiplegenomes.RAST.CDS.834

197. anteisoheptadecanoyl-Diacylglycerol kinase (rxn10254_c0), EC 2.7.1.107
   ATP + 1,2-Dianteisoheptadecanoyl-sn-glycerol <=> ADP + 1,2-dianteisoheptadecanoyl-sn-glycerol 3-phosphate  (cytosol_0)
   Genes: Aliivibrio_sp._A23_bc67__testmultiplegenomes.RAST.CDS.2627

198. anteisoheptadecanoyl-phosphatidate cytidylyltransferase (rxn10221_c0), EC 2.7.7.41
   CTP + 1,2-dianteisoheptadecanoyl-sn-glycerol 3-phosphate => PPi + H+ + CDP-1,2-dianteisoheptadecanoylglycerol  (cytosol_0)
   Genes: Aliivibrio_sp._A23_bc67__testmultiplegenomes.RAST.CDS.834

199. 5-methyl-3-hydroxy-hexanoyl-ACP hydro-lyase (rxn05386_c0), EC 4.2.1.0
   5-methyl-3-hydroxy-hexanoyl-ACP <=> H2O + 5-methyl-trans-hex-2-enoyl-ACP  (cytosol_0)
   Genes: Aliivibrio_sp._A23_bc67__testmultiplegenomes.RAST.CDS.840 or Aliivibrio_sp._A23_bc67__testmultiplegenomes.RAST.CDS.1656

200. 7-methyl-3-hydroxy-octanoyl-ACP hydro-lyase (rxn05390_c0), EC 4.2.1.0
   7-methyl-3-hydroxy-octanoyl-ACP <=> H2O + 7-methyl-trans-oct-2-enoyl-ACP  (cytosol_0)
   Genes: Aliivibrio_sp._A23_bc67__testmultiplegenomes.RAST.CDS.840 or Aliivibrio_sp._A23_bc67__testmultiplegenomes.RAST.CDS.1656

201. Spermidine acetyltransferase (N8) (rxn09265_c0), EC 2.3.1.57
   Acetyl-CoA + Spermidine => CoA + H+ + N8-Acetylspermidine  (cytosol_0)
   Genes: Aliivibrio_sp._A23_bc67__testmultiplegenomes.RAST.CDS.3253

202. arsenate reductase (rxn08171_c0)
   2 GSH + H+ + Arsenate <=> H2O + Oxidized glutathione + Arsenite  (cytosol_0)
   Genes: Aliivibrio_sp._A23_bc67__testmultiplegenomes.RAST.CDS.1225